Fatty Acid Metabolism in Legionella tucsonensis ATCC 49180
Subsystem of EMBL GEMs Legionella tucsonensis ATCC 49180, a genome-scale metabolic model of Legionella tucsonensis ATCC 49180. It holds 4 reactions.
The model file names no subsystems; reactions are grouped by the subsystem or pathway that their identifiers have in BiGG, VMH, KEGG or MetaCyc, so a group may be only a fragment of its pathway.

1. PLCD
   H2O + Phosphatidyl 1D myo inositol -> 1,2-Diacyl-sn-glycerol (dihexadecanoyl, n-C16:0) + H+ + 1D-myo-Inositol 1-phosphate  (cytosol)

2. PLIPA1E160, EC 3.1.1.32
   H2O + Phosphatidylethanolamine (dihexadecanoyl, n-C16:0) -> 2-Acyl-sn-glycero-3-phosphoethanolamine (n-C16:0) + H+ + Hexadecanoate (n-C16:0)  (cytosol)

3. PLIPA1E180, EC 3.1.1.32
   H2O + Phosphatidylethanolamine (dioctadecanoyl, n-C18:0) -> 2-Acyl-sn-glycero-3-phosphoethanolamine (n-C18:0) + H+ + Octadecanoate (n-C18:0)  (cytosol)

4. FAS200
   3 H+ + Malonyl-CoA + 2 NADPH + Octadecanoate (n-C18:0) -> CO2 + CoA + H2O + 2 NADP+ + Arachidic acid  (cytosol)